One subsystem of EMBL GEMs Brachybacterium nesterenkovii CIP104813, a genome-scale metabolic model of Brachybacterium nesterenkovii CIP104813: 3 reactions and 1 gene.
The model file names no subsystems; reactions are grouped by the subsystem or pathway that their identifiers have in BiGG, VMH, KEGG or MetaCyc, so a group may be only a fragment of its pathway.

1. Adenosine 5'-phosphosulfate reductase;, EC 1.8.4.10
   Adenosine 5'-phosphosulfate + Reduced thioredoxin => AMP + 2 H+ + Sulfite + Oxidized thioredoxin  (cytosol)

2. FMNH2 dependent monooxygenase
   Reduced FMN + O2 + Taurine => Aminoacetaldehyde + FMN + H+ + H2O + Sulfite  (cytosol)
   Genes: WP_087104921.1

3. Aminoacetaldehyde oxidation
   Aminoacetaldehyde + H2O + NAD+ => Glycine + 2 H+ + NADH  (cytosol)

Subsystem: Sulfur metabolism